Glycosylphosphatidylinositol-anchor biosynthesis in Anas platyrhynchos platyrhynchos

Class: Glycolipid biosynthesis. Proteins placed by automatic annotation (unreviewed entries).

Member: phosphatidylinositol N-acetylglucosaminyltransferase (EC 2.4.1.198). Genes: PIGA (A0A493TUE3)
  a 1,2-diacyl-sn-glycero-3-phospho-(1D-myo-inositol) + UDP-N-acetyl-alpha-D-glucosamine = a 6-(N-acetyl-alpha-D-glucosaminyl)-1-(1,2-diacyl-sn-glycero-3-phospho)-1D-myo-inositol + UDP + H(+) [RHEA:14789]
Other members. Genes: PIGH (U3HZL7), PIGC (U3I1A2), ENSAPLG00000002092.2 (U3I2X3), ENSAPLG00000004388.2 (U3I9G8), PIGS (U3IAC0), PIGL (U3IIL4), PIGF (U3IIU2), PIGK (U3ILC3), PIGV (U3ITF2), PIGW (U3IVD6), PIGU (U3J3F2), PIGX (U3J731), PIGM (A0A493T9X0), PIGG (A0A493TAP3), PIGO (A0A493TYV4)
